Organism: Hallella mizrahii. Proteins placed by automatic annotation (unreviewed entries).

Member: dTDP-4-dehydrorhamnose 3,5-epimerase (EC 5.1.3.13). Genes: rfbC (FYJ73_01230, A0A7K0KBS8)
  dTDP-4-dehydro-6-deoxy-alpha-D-glucose = dTDP-4-dehydro-beta-L-rhamnose [RHEA:16969]
Member: dTDP-4-dehydrorhamnose reductase (EC 1.1.1.133). Genes: rfbD (FYJ73_05750, A0A7K0KE20)
  dTDP-beta-L-rhamnose + NADP(+) = dTDP-4-dehydro-beta-L-rhamnose + NADPH + H(+) [RHEA:21796]

Pathway: dTDP-L-rhamnose biosynthesis (carbohydrate biosynthesis) in Hallella mizrahii.
